# Breast cancer - Propithecus coquereli (Coquerel's sifaka)
KEGG pathway pcoq05224
Organism: Propithecus coquereli (Coquerel's sifaka) (Eukaryotes > Animals > Mammals > Primates)
Projected from a reference pathway through KEGG orthologs, so not all of it need apply to this organism.
Class: Human Diseases > Cancer: specific types

Interactions and regulation (reference wiring, genes placed by orthology):
- Estradiol-17beta binds the complex of NCOA1/NCOA3 + FOS/JUN/SP1 + ESR1/ESR2.
- ESR1/ESR2 induces expression of CCND1 and MYC.
- Estradiol-17beta binds ESR1/ESR2.
- Progesterone binds 105822152 [PGR].
- Estradiol-17beta binds the complex of NCOA1/NCOA3 + ESR1/ESR2.
- Progesterone binds the complex of 105822152 [PGR] + NCOA1/NCOA3.
- FGF1 group (FGF1, FGF2, FGF9, FGF22, FGF7, FGF18, FGF8, FGF20, FGF17, FGF16, FGF10, FGF3, FGF4, FGF19, FGF21, FGF23, 105805030 [FGF], 105822621 [FGF]) activates FGFR1.
- FGFR1 activates SHC1 group (SHC1, SHC2, SHC3, SHC4) and PIK3CA group (PIK3CA, PIK3CD, PIK3CB, PIK3R3, PIK3R2, PIK3R1).
- SHC1 group activates GRB2.
- GRB2 activates SOS1/SOS2.
- SOS1/SOS2 activates HRAS/KRAS/NRAS.
- HRAS/KRAS/NRAS activates ARAF/BRAF/RAF1.
- ARAF/BRAF/RAF1 activates MAP2K1/MAP2K2 by phosphorylation.
- MAP2K1/MAP2K2 activates MAPK1/MAPK3 by phosphorylation.
- PIK3CA group activates Phosphatidylinositol-3,4,5-trisphosphate.
- Phosphatidylinositol-3,4,5-trisphosphate activates AKT3/AKT1/AKT2.
- AKT3/AKT1/AKT2 indirectly activates MTOR.
- MTOR activates RPS6KB1/RPS6KB2.
- ERBB2 activates SHC1 group and PIK3CA group.
- PTEN inhibits Phosphatidylinositol-3,4,5-trisphosphate by dephosphorylation.
- 105822152 [PGR] induces expression of WNT1/WNT4 and TNFSF11.
- IGF1 activates IGF1R.
- IGF1R activates SHC1 group and PIK3CA group.
- EGF activates EGFR.
- EGFR activates SHC1 group and PIK3CA group.
- TP53 has lost its interaction with CDKN1A, GADD45B/GADD45G/GADD45A, BAX, BAK1, DDB2 and POLK.
- The complex of CDK4/CDK6 + CCND1 phosphorylates RB1.
- RB1 dissociates from E2F1/E2F2/E2F3.
- JAG1/JAG2 activates NOTCH1 group (NOTCH1, NOTCH2, NOTCH3, NOTCH4).
- NOTCH1 group induces expression of ERBB2, HES1, HEYL/HEY2/HEY1 and FLT4.
- HES1 induces expression of CCND1, CDKN1A, MYC, NFKB2 and ERBB2.
- HEYL/HEY2/HEY1 induces expression of CCND1, CDKN1A, MYC, NFKB2 and ERBB2.
- KIT activates SHC1 group and PIK3CA group.
- DLL4/DLL3/DLL1 activates NOTCH1 group.
- WNT2B group (WNT2B, WNT2, WNT3A, WNT3, WNT4, WNT5A, WNT5B, WNT6, WNT7A, WNT8A, WNT8B, WNT9A, WNT9B, WNT10A, WNT10B, WNT11, WNT16, WNT1, 105822738 [WNT7]) activates the complex of LRP6/LRP5 + FZD7 group (FZD7, FZD1, FZD2, FZD3, FZD4, FZD8, FZD5, FZD6, FZD9, FZD10).
- FZD7 group activates DVL3/DVL2/DVL1.
- DVL3/DVL2/DVL1 inhibits GSK3B.
- GSK3B inhibits CTNNB1 by phosphorylation.
- GSK3B binds AXIN1/AXIN2.
- AXIN1/AXIN2 binds APC2/APC.
- CTNNB1 binds CSNK1A1L/CSNK1A1.
- CTNNB1 activates TCF7 group (TCF7, TCF7L1, TCF7L2, LEF1).
- TCF7 group induces expression of MYC and CCND1.
- FRAT1/FRAT2 binds DVL3/DVL2/DVL1.

Genes:
- WNT2B (105810592): protein Wnt-2b isoform X1 [K00182]
- WNT2 (105817130): protein Wnt-2 [K00182]
- WNT3A (105808139): protein Wnt-3a [K00312]
- WNT3 (105819079): proto-oncogene Wnt-3 [K00312]
- WNT4 (105815675): protein Wnt-4 [K00408]
- WNT5A (105810548): protein Wnt-5a isoform X1 [K00444]
- WNT5B (105812910): protein Wnt-5b [K00444]
- WNT6 (105808766): protein Wnt-6 [K00445]
- 105822738: wingless-type MMTV integration site family, member 7 [K00572]
- WNT7A (105826841): protein Wnt-7a [K00572]
- WNT8A (105812010): protein Wnt-8a isoform X1 [K00714]
- WNT8B (105824291): protein Wnt-8b [K00714]
- PIK3CA (105806240): LOW QUALITY PROTEIN: phosphatidylinositol 4,5-bisphosphate 3-kinase catalytic subunit alpha isoform [K00922; EC 2.7.1.153]
- PIK3CD (105824997): phosphatidylinositol 4,5-bisphosphate 3-kinase catalytic subunit delta isoform [K00922; EC 2.7.1.153]
- PIK3CB (105826540): phosphatidylinositol 4,5-bisphosphate 3-kinase catalytic subunit beta isoform [K00922; EC 2.7.1.153]
- WNT9A (105808138): protein Wnt-9a isoform X1 [K01064]
- WNT9B (105819075): protein Wnt-9b [K01064]
- PTEN (105822702): phosphatidylinositol 3,4,5-trisphosphate 3-phosphatase and dual-specificity protein phosphatase PTEN [K01110; EC 3.1.3.16, 3.1.3.48, 3.1.3.67]
- WNT10A (105808762): protein Wnt-10a [K01357]
- WNT10B (105815903): protein Wnt-10b [K01357]
- WNT11 (105811413): protein Wnt-11 [K01384]
- WNT16 (105817162): protein Wnt-16 isoform X1 [K01558]
- APC2 (105811299): adenomatous polyposis coli protein 2 [K02085]
- APC (105822551): adenomatous polyposis coli protein [K02085]
- CDK4 (105816738): cyclin-dependent kinase 4 [K02089; EC 2.7.11.22]
- CDK6 (105820132): cyclin-dependent kinase 6 [K02091; EC 2.7.11.22]
- CTNNB1 (105825335): catenin beta-1 [K02105]
- AXIN1 (105822607): axin-1 isoform X1 [K02157]
- BAX (105809316): apoptosis regulator BAX [K02159]
- FZD2 (105822110): frizzled-2 [K02235]
- FZD3 (105818818): frizzled-3 [K02329]
- DVL3 (105807364): segment polarity protein dishevelled homolog DVL-3 isoform X1 [K02353]
- DVL2 (105819434): segment polarity protein dishevelled homolog DVL-2 isoform X1 [K02353]
- DVL1 (105820951): segment polarity protein dishevelled homolog DVL-1 isoform X1 [K02353]
- FZD4 (105808252): frizzled-4 [K02354]
- FZD8 (105823667): frizzled-8 [K02375]
- FZD5 (105823952): frizzled-5 [K02375]
- FZD6 (105809796): frizzled-6 isoform X1 [K02376]
- FZD7 (105819437): frizzled-7 [K02432]
- FZD1 (105826277): frizzled-1 [K02432]
- NOTCH1 (105818640): neurogenic locus notch homolog protein 1 [K02599]
- TCF7 (105816027): transcription factor 7 isoform X1 [K02620]
- PIK3R3 (105814042): phosphatidylinositol 3-kinase regulatory subunit gamma [K02649]
- PIK3R2 (105818191): phosphatidylinositol 3-kinase regulatory subunit beta [K02649]
- PIK3R1 (105826612): phosphatidylinositol 3-kinase regulatory subunit alpha isoform X1 [K02649]
- HRAS (105816561): GTPase HRas isoform X1 [K02833]
- FZD9 (105807089): frizzled-9 [K02842]
- FZD10 (105821032): frizzled-10 [K02842]
- LRP6 (105819510): low-density lipoprotein receptor-related protein 6 [K03068]
- LRP5 (105826816): low-density lipoprotein receptor-related protein 5 [K03068]
- FRAT1 (105818472): proto-oncogene FRAT1 [K03069]
- GSK3B (105806400): glycogen synthase kinase-3 beta [K03083; EC 2.7.11.26]
- FRAT2 (105818469): GSK-3-binding protein FRAT2 [K03096]
- SOS1 (105818006): son of sevenless homolog 1 [K03099]
- SOS2 (105825853): son of sevenless homolog 2 [K03099]
- WNT1 (105817598): proto-oncogene Wnt-1 [K03209]
- POLK (105826550): DNA polymerase kappa [K03511; EC 2.7.7.7]
- EGF (105818935): pro-epidermal growth factor [K04357]
- 105805030: fibroblast growth factor [K04358]
- FGF9 (105808133): fibroblast growth factor 9 [K04358]
- FGF22 (105811295): fibroblast growth factor 22 [K04358]
- FGF7 (105814474): fibroblast growth factor 7 [K04358]
- FGF18 (105814653): fibroblast growth factor 18 [K04358]
- 105822621: fibroblast growth factor [K04358]
- FGF8 (105824289): fibroblast growth factor 8 isoform X1 [K04358]
- FGF20 (105825247): fibroblast growth factor 20 [K04358]
- FGF17 (105825272): fibroblast growth factor 17 isoform X1 [K04358]
- FGF16 (105826180): fibroblast growth factor 16 [K04358]
- FGF10 (105826735): fibroblast growth factor 10 [K04358]
- FGF3 (105826776): fibroblast growth factor 3 [K04358]
- FGF4 (105827331): fibroblast growth factor 4 [K04358]
- EGFR (105813943): epidermal growth factor receptor isoform X1 [K04361; EC 2.7.10.1]
- FGFR1 (105815854): fibroblast growth factor receptor 1 isoform X1 [K04362; EC 2.7.10.1]
- GRB2 (105824793): growth factor receptor-bound protein 2 [K04364]
- BRAF (105814677): serine/threonine-protein kinase B-raf [K04365; EC 2.7.11.1]
- RAF1 (105819002): RAF proto-oncogene serine/threonine-protein kinase isoform X1 [K04366; EC 2.7.11.1]
- MAP2K1 (105810783): dual specificity mitogen-activated protein kinase kinase 1 [K04368; EC 2.7.12.2]
- MAP2K2 (105811965): dual specificity mitogen-activated protein kinase kinase 2 [K04369; EC 2.7.12.2]
- MAPK1 (105810199): mitogen-activated protein kinase 1 [K04371; EC 2.7.11.24]
- MAPK3 (105823104): mitogen-activated protein kinase 3 [K04371; EC 2.7.11.24]
- MYC (105811323): myc proto-oncogene protein [K04377]
- FOS (105819831): proto-oncogene c-Fos [K04379]
- AXIN2 (105824685): axin-2 [K04385]
- GADD45B (105811966): growth arrest and DNA damage-inducible protein GADD45 beta [K04402]
- GADD45G (105817781): growth arrest and DNA damage-inducible protein GADD45 gamma [K04402]
- GADD45A (105817934): growth arrest and DNA damage-inducible protein GADD45 alpha [K04402]
- JUN (105806347): transcription factor AP-1 [K04448]
- TP53 (105819395): cellular tumor antigen p53 [K04451]
- AKT3 (105810397): RAC-gamma serine/threonine-protein kinase isoform X1 [K04456; EC 2.7.11.1]
- AKT1 (105812606): RAC-alpha serine/threonine-protein kinase [K04456; EC 2.7.11.1]
- AKT2 (105820591): RAC-beta serine/threonine-protein kinase [K04456; EC 2.7.11.1]
- NFKB2 (105824302): nuclear factor NF-kappa-B p100 subunit [K04469]
- TCF7L1 (105810284): transcription factor 7-like 1 [K04490]
- TCF7L2 (105826013): transcription factor 7-like 2 isoform X1 [K04491]
- LEF1 (105818969): lymphoid enhancer-binding factor 1 isoform X1 [K04492]
- CCND1 (105827423): G1/S-specific cyclin-D1 isoform X1 [K04503]
- SP1 (105818043): transcription factor Sp1 isoform X1 [K04684]
- RPS6KB1 (105813657): ribosomal protein S6 kinase beta-1 [K04688; EC 2.7.11.1]
- RPS6KB2 (105827360): ribosomal protein S6 kinase beta-2 [K04688; EC 2.7.11.1]
- ERBB2 (105824348): receptor tyrosine-protein kinase erbB-2 [K05083; EC 2.7.10.1]
- IGF1R (105809892): insulin-like growth factor 1 receptor [K05087; EC 2.7.10.1]
- KIT (105807681): mast/stem cell growth factor receptor Kit isoform X1 [K05091; EC 2.7.10.1]
- FLT4 (105823644): vascular endothelial growth factor receptor 3 [K05097; EC 2.7.10.1]
- IGF1 (105815122): insulin-like growth factor I [K05459]
- TNFSF11 (105813945): tumor necrosis factor ligand superfamily member 11 [K05473]
- DLL4 (105814277): delta [K06051]
- DLL3 (105820589): delta [K06051]
- DLL1 (105822342): delta [K06051]
- JAG1 (105820660): protein jagged-1 [K06052]
- HES1 (105808411): transcription factor HES-1 [K06054]
- SHC1 (105821872): SHC-transforming protein 1 isoform X1 [K06279]
- RB1 (105813707): retinoblastoma-associated protein [K06618]
- E2F3 (105805737): transcription factor E2F3 isoform X1 [K06620]
- CDKN1A (105812249): cyclin-dependent kinase inhibitor 1 [K06625]
- MTOR (105824883): serine/threonine-protein kinase mTOR [K07203; EC 2.7.11.1]
- KRAS (105807545): GTPase KRas [K07827]
- NRAS (105810591): GTPase NRas [K07828]
- ESR1 (105812377): estrogen receptor isoform X1 [K08550]
- ESR2 (105819730): estrogen receptor beta [K08551]
- 105822152: progesterone receptor-like [K08556]
- BRCA2 (105808475): breast cancer type 2 susceptibility protein [K08775]
- ARAF (105816815): serine/threonine-protein kinase A-Raf [K08845; EC 2.7.11.1]
- CSNK1A1L (105810132): casein kinase I isoform alpha-like [K08957; EC 2.7.11.1]
- CSNK1A1 (105821524): casein kinase I isoform alpha [K08957; EC 2.7.11.1]
- HEYL (105812357): hairy/enhancer-of-split related with YRPW motif-like protein [K09091]
- HEY2 (105823572): hairy/enhancer-of-split related with YRPW motif protein 2 [K09091]
- HEY1 (105825423): hairy/enhancer-of-split related with YRPW motif protein 1 isoform X1 [K09091]
- NCOA1 (105816865): nuclear receptor coactivator 1 [K09101; EC 2.3.1.48]
- E2F2 (105815699): transcription factor E2F2 [K09389]
- DDB2 (105811078): DNA damage-binding protein 2 [K10140]
- NCOA3 (105825813): nuclear receptor coactivator 3 [K11256; EC 2.3.1.48]
- BAK1 (105821684): bcl-2 homologous antagonist/killer isoform X1 [K14021]
- SHC2 (105811228): SHC-transforming protein 2 [K17447]
- SHC3 (105817773): SHC-transforming protein 3 [K17448]
- SHC4 (105814299): SHC-transforming protein 4 [K17449]
- E2F1 (105804948): transcription factor E2F1 [K17454]
- FGF1 (105811549): fibroblast growth factor 1 [K18496]
- FGF2 (105815256): fibroblast growth factor 2 [K18497]
- NOTCH2 (105809624): Notch 2 [K20994]
- NOTCH3 (105825078): Notch 3 [K20995]
- NOTCH4 (105817848): Notch 4 [K20996]
- JAG2 (105827028): jagged-2 [K21635]
- FGF23 (105822617): fibroblast growth factor 23 [K22428]
- FGF21 (105809321): fibroblast growth factor 21 [K22429]
- FGF19 (105827330): fibroblast growth factor 19 [K22603]
